BnaA03g40080D targets
Brassica napus, PlantRegMap

Method: promoter motif matches that lie in conserved elements or pass the FunTFBS conservation filter

Targets with a functional binding site (FunTFBS) (1294):
BnaA09g35380D, BNAA10G02700D, BnaA09g50010D, BnaA04g15450D, BnaA08g10510D, BnaCnng76740D, BnaA08g18940D, BnaC02g09640D, BnaA03g12990D, BnaA01g15600D, BnaC05g45950D, BnaC08g28500D, BnaA10g02900D, BnaC03g66050D, BNAA08G19660D, BnaA01g35160D, BnaC05g35140D, BnaA04g05960D, BnaA01g23420D, BnaA05g30230D, BnaCnng46680D, BnaAnng17230D, BnaC01g10160D, BnaCnng51520D, BnaC02g29610D,
BnaC07g45010D, BnaA08g29200D, BnaA09g36810D, BnaA06g13700D, BnaC07g17310D, BnaA03g32000D, BNAC05G25100D, BnaC08g18660D, BnaA05g27710D, BnaA04g12690D, BnaCnng53210D, BnaC07g17230D, BNAC01G04030D, BnaA05g21930D, BnaA09g44570D, BnaA06g03240D, BnaC07g30170D, BnaC09g06250D, BnaC08g32100D, BnaC02g17180D, BnaC08g34930D, BnaC05g10670D, BnaA03g18060D, BnaC02g25060D, BnaA01g02640D,
BnaC08g48810D, BnaC08g07650D, BnaA01g22670D, BnaCnng63310D, BnaC02g17150D, BnaA08g25500D, BnaC07g20170D, BnaC07g17390D, BnaC09g04250D, BnaA09g48480D, BnaC04g21740D, BnaA05g25030D, BnaC09g49950D, BnaA06g39860D, BnaA01g27170D, BnaA05g36410D, BnaC04g28580D, BnaCnng62150D, BnaA06g01100D, BnaA08g27930D, BNAC06G33710D, BnaC08g32330D, BnaC01g21340D, BnaA01g20430D, BnaC07g46250D,
BnaA01g17620D, BnaA01g13740D, BnaC06g39100D, BnaC03g50000D, BnaC06g01770D, BnaA04g05540D, BnaC06g38000D, BnaC08g43010D, BnaC03g25370D, BnaC01g09810D, BnaAnng09200D, BnaA10g03060D, BnaA06g23730D, BnaC02g17510D, BnaA06g09140D, BnaA06g10760D, BnaC06g40470D, BnaC03g35880D, BnaUnng01150D, BnaC08g16090D, BnaC08g27800D, BnaA02g15520D, BNAC05G05660D, BnaC03g16650D, BnaC09g09630D,
BnaC09g46770D, BnaA02g10070D, BnaC01g12810D, BnaA10g25140D, BnaC05g50620D, BnaC01g10480D, BnaA09g02630D, BnaC06g06480D, BnaA04g04820D, BnaA02g25600D, BnaA07g21360D, BnaA03g34490D, BNAC04G06810D, BnaA07g31970D, BnaA05g24360D, BnaA04g02720D, BnaA10g23770D, BnaA09g44080D, BnaA09g42760D, BnaA04g26750D, BnaCnng37450D, BnaA01g30510D, BnaC05g39200D, BnaA05g25130D, BnaC03g21890D,
BnaC01g01570D, BnaC03g67900D, BnaA07g06910D, BnaA02g34120D, BNACNNG69290D, BnaCnng35310D, BnaA10g25030D, BnaCnng04500D, BnaC05g10520D, BnaC02g24440D, BnaC02g39270D, BnaC03g54870D, BnaC03g37020D, BnaA02g07900D, BnaC07g28510D, BnaA03g43290D, BnaC09g27840D, BnaA10g27920D, BnaA02g33070D, BnaC05g47320D, BnaA10g26610D, BnaA07g06030D, BnaC09g47390D, BnaC05g17190D, BnaC07g30370D,
BnaA09g13710D, BnaC06g35390D, BnaC08g32660D, BnaAnng37980D, BnaC03g32470D, BnaC03g35290D, BnaC07g24360D, BnaA01g13090D, BnaC06g22840D, BnaA08g00670D, BnaAnng38360D, BnaA07g03640D, BnaC06g29210D, BnaC02g37700D, BnaC09g22310D, BnaC05g28060D, BnaC07g28360D, BnaCnng02280D, BnaA01g24890D, BnaC06g31870D, BnaA07g16660D, BnaCnng62480D, BnaC05g04500D, BnaC01g02040D, BnaC03g10520D,
BnaC09g46500D, BnaA09g29490D, BnaC03g12120D, BnaA01g28350D, BnaC03g53020D, BnaA03g36630D, BnaC04g42500D, BnaA08g22630D, BnaC04g24920D, BnaC09g41990D, BnaC01g37330D, BnaC05g46580D, BnaC03g55290D, BnaA07g20510D, BnaA04g08680D, BnaC07g07320D, BnaA02g18690D, BnaA07g33430D, BnaC07g49820D, BnaC09g50150D, BnaA09g49410D, BnaC08g15000D, BnaC05g18100D, BnaAnng24030D, BnaC06g06980D,
BnaA09g08780D, BnaC06g06680D, BnaA06g32680D, BnaA08g13720D, BnaA05g00360D, BnaC03g01760D, BnaC03g73540D, BnaA09g34830D, BnaA05g23910D, BnaC07g38780D, BnaA09g34880D, BnaC02g21180D, BnaCnng32920D, BnaCnng21850D, BnaC06g37980D, BnaC04g04110D, BnaC02g34800D, BnaA03g10200D, BnaC01g34260D, BnaA09g23090D, BnaC04g34650D, BnaA09g32030D, BnaA06g17510D, BnaAnng16870D, BnaA04g23560D,
BnaC01g04200D, BnaC08g11110D, BnaA05g04860D, BNAC05G21010D, BnaA06g08840D, BnaA10g04360D, BnaC05g47310D, BnaC09g25660D, BnaA06g19570D, BnaA08g16070D, BnaAnng41290D, BnaC06g19700D, BnaC09g51260D, BnaA01g28200D, BnaA05g32280D, BnaC08g32820D, BnaC04g33280D, BnaA06g27380D, BnaA09g55010D, BnaA09g19870D, BnaC01g17600D, BnaAnng20740D, BnaC09g52870D, BnaC08g45120D, BNAC09G32490D,
BnaC09g32640D, BnaA09g32580D, BNAA10G23470D, BnaC04g46560D, BnaC08g32320D, BnaA03g55250D, BnaC02g06880D, BnaA06g30530D, BnaA01g11190D, BnaA03g28120D, BNAC08G01690D, BnaA09g32370D, BnaC06g35220D, BnaA04g00230D, BnaA09g19990D, BnaC09g33110D, BnaA04g27190D, BnaC09g34740D, BnaC03g39950D, BnaC08g09550D, BnaC05g10070D, BnaA06g16390D, BnaA02g00580D, BnaA03g02580D, BnaA03g08270D,
BnaC08g14670D, BNACNNG42070D, BnaCnng00350D, BnaA09g46130D, BNAC05G34990D, BNAA07G30620D, BnaC05g07230D, BnaCnng16620D, BnaC02g33400D, BnaA03g26230D, BnaC04g47450D, BnaC01g16810D, BnaA09g56570D, BnaC09g18710D, BnaA08g03400D, BNAC03G39960D, BnaA02g17000D, BnaC08g36830D, BnaC02g11920D, BnaCnng36930D, BnaA06g10810D, BnaC06g43690D, BnaAnng14180D, BnaA05g20220D, BnaC05g24870D,
BnaA01g25400D, BnaC01g38480D, BnaC08g01700D, BnaA03g55930D, BnaA03g41520D, BnaA08g00660D, BnaA02g04110D, BnaC08g30920D, BnaC05g00840D, BnaA04g20290D, BnaA06g10010D, BnaC05g04950D, BnaA03g45630D, BnaA01g34990D, BNAA09G51360D, BnaC05g15540D, BnaA04g02730D, BnaC04g06800D, BnaA07g00700D, BnaUnng02270D, BnaA09g38040D, BnaC08g44890D, BnaC01g36910D, BnaA09g04780D, BnaC01g41040D,
BnaC05g49650D, BnaA03g17820D, BnaA03g25630D, BnaA03g47520D, BnaC03g04170D, BnaA07g38430D, BnaCnng02930D, BnaC08g46760D, BnaC09g01130D, BnaA06g13230D, BnaC01g34640D, BnaC07g33530D, BnaA06g15520D, BnaC06g20190D, BnaA06g39150D, BnaA03g09920D, BnaA09g18400D, BnaC07g29330D, BnaC07g49810D, BnaA05g33060D, BnaA09g43240D, BnaA05g28530D, BnaC03g39510D, BnaC01g03880D, BnaA03g19970D,
BnaA06g08130D, BnaA10g29220D, BnaC09g06280D, BnaA09g50730D, BnaC05g04590D, BnaC07g27580D, BnaC01g37190D, BnaC05g43890D, BnaA06g28660D, BnaC08g11310D, BNAA09G32050D, BnaCnng63660D, BNAC05G38220D, BnaCnng31860D, BnaC02g25200D, BnaAnng27100D, BnaA06g23380D, BnaA09g32570D, BNAA09G07830D, BnaC01g22970D, BnaC09g21860D, BnaA02g34800D, BnaCnng70370D, BnaCnng40810D, BnaA07g38690D,
BnaC03g03250D, BnaA06g31710D, BnaA07g31420D, BnaC05g39180D, BnaA05g32270D, BnaA05g05020D, BnaA02g24960D, BnaC02g45180D, BnaA10g23700D, BnaA02g10970D, BnaA08g21760D, BnaCnng41870D, BnaA03g18930D, BnaA08g01490D, BnaC05g31840D, BnaA07g26150D, BnaA05g19990D, BnaA02g01280D, BnaC04g04570D, BnaC04g33190D, BnaC04g33580D, BnaC07g28040D, BnaC03g28810D, BnaC06g28120D, BnaC09g46740D,
BnaC07g34680D, BnaC04g33290D, BnaA07g26310D, BnaA09g09770D, BNAC09G07980D, BnaC01g28180D, BnaA07g12480D, BnaA04g12130D, BnaC01g30510D, BnaC03g69280D, BnaA06g13890D, BnaA04g26380D, BnaA09g28200D, BnaA06g14750D, BnaC04g27320D, BnaC01g24110D, BnaA01g36490D, BnaAnng12550D, BnaC02g48820D, BnaA02g09300D, BNAC03G14710D, BnaA09g11920D, BnaAnng26610D, BnaA06g01420D, BnaC02g05930D,
BnaA09g04540D, BnaA08g08500D, BNAC03G06590D, BnaC05g37390D, BnaAnng07040D, BnaC07g27040D, BnaA05g23890D, BnaA09g13210D, BnaA08g16820D, BnaA08g27540D, BnaA03g01470D, BnaA05g05980D, BnaC05g46500D, BnaC05g31270D, BnaC03g41850D, BnaA05g04400D, BnaA07g13950D, BnaA07g37380D, BnaC08g23450D, BnaC05g30200D, BnaC07g42240D, BnaC05g37250D, BnaC01g41510D, BnaC03g41490D, BNAC05G49740D,
BnaA07g00690D, BnaA03g35980D, BnaA06g36570D, BnaC09g42770D, BnaA07g27880D, BnaA02g12810D, BnaA08g15690D, BnaC05g01670D, BnaC06g23080D, BnaA10g02320D, BnaA02g15880D, BnaA03g11280D, BnaA03g36950D, BnaA09g11430D, BnaC09g53000D, BnaC02g40920D, BnaC05g36140D, BnaA06g01690D, BnaC01g00840D, BnaC06g34740D, BnaC06g04530D, BnaA01g01010D, BnaA10g11850D, BnaA08g29810D, BnaA06g21640D,
BnaC08g35240D, BnaA05g28560D, BnaA07g21590D, BnaC08g43040D, BnaA06g15530D, BnaA05g36200D, BnaC09g06920D, BnaA04g19440D, BnaC03g72930D, BnaA06g13090D, BnaA10g09240D, BnaC03g50710D, BnaC06g42630D, BnaAnng19170D, BnaA01g34710D, BnaA05g31900D, BnaC06g31070D, BnaC08g49610D, BNAC09G07320D, BnaA03g39660D, BnaC05g14870D, BnaC05g04900D, BnaC05g24200D, BnaC09g23440D, BnaC08g26070D,
BnaC05g04280D, BnaC09g33600D, BnaA03g31660D, BnaC04g21400D, BnaA09g26210D, BnaA06g35590D, BnaA03g31510D, BnaA09g52300D, BnaC08g38660D, BnaA05g18570D, BnaC07g20390D, BnaC08g35060D, BnaA01g32340D, BnaC01g23360D, BnaC05g01980D, BnaA06g28440D, BnaC02g07050D, BnaA05g20490D, BnaC06g20290D, BNAA03G52780D, BnaC04g50190D, BNAA07G32260D, BnaA06g33440D, BnaC07g22430D, BnaA03g46510D,
BNAC07G44650D, BnaA05g27200D, BnaC04g27040D, BnaAnng11430D, BnaA02g18950D, BnaC03g60280D, BnaC03g05700D, BnaC08g45690D, BnaA06g24090D, BnaAnng00480D, BnaA07g39140D, BnaA03g00760D, BnaA06g01680D, BnaC04g27370D, BnaA06g38840D, BnaA10g04530D, BnaC04g33730D, BnaA05g18830D, BnaCnng30340D, BnaC08g32310D, BnaC03g78280D, BnaC03g42780D, BnaCnng09850D, BnaA03g54240D, BnaC03g09810D,
BnaC07g07330D, BnaA09g55750D, BnaA07g01860D, BnaA06g06370D, BnaA01g01680D, BnaA04g16690D, BnaA05g33470D, BnaA03g47530D, BnaAnng04290D, BnaC07g48600D, BnaC05g15550D, BnaA09g13880D, BnaC08g08720D, BnaC09g16980D, BnaA06g14910D, BnaC01g16050D, BnaA06g33650D, BnaC07g25850D, BnaC05g42780D, BnaC09g41630D, BnaC03g03700D, BnaA09g34840D, BnaC03g25430D, BnaA07g16530D, BnaA09g51890D,
BnaA04g27290D, BnaA01g20850D, BnaAnng15200D, BnaA06g04040D, BnaA08g15980D, BnaC07g14260D, BnaC09g48160D, BnaC02g11580D, BnaA03g09390D, BnaC08g18480D, BnaA09g10290D, BnaA01g29570D, BnaA08g00820D, BnaA08g05300D, BnaC03g16820D, BnaA02g19020D, BnaA01g14930D, BnaA02g02910D, BNAC05G04270D, BnaC04g54960D, BnaA02g09670D, BnaAnng26060D, BNAA02G08170D, BnaA02g18390D, BnaA07g38190D,
BnaC08g00730D, BnaC08g20370D, BNAC07G42900D, BnaA09g39960D, BnaA02g02530D, BnaC04g43830D, BnaC07g07540D, BnaA06g15260D, BnaA01g00580D, BnaC07g11040D, BnaA03g11920D, BnaC05g42850D, BnaC02g44630D, BnaA05g08660D, BNAA10G29120D, BnaC09g41470D, BnaA01g26340D, BnaC04g00630D, BnaAnng20870D, BnaC03g02100D, BnaC08g25810D, BnaA04g28730D, BnaA06g14730D, BnaA07g00460D, BnaAnng36580D,
BnaC07g30160D, BnaA03g18710D, BnaC08g18580D, BnaC06g30650D, BnaC09g21870D, BnaCnng43240D, BnaC04g09450D, BnaC03g28450D, BnaA02g20670D, BnaA10g10370D, BnaA02g25030D, BnaC04g05700D, BnaA09g00600D, BnaC03g33000D, BnaC01g26460D, BnaC02g00150D, BnaA10g04270D, BnaC04g51630D, BnaA02g30970D, BnaA09g30330D, BnaC07g27660D, BnaCnng46940D, BnaC06g41430D, BnaA05g23020D, BnaC02g11570D,
BnaA01g02620D, BnaCnng45930D, BnaC01g15750D, BnaA10g25080D, BnaC03g41820D, BnaC08g14210D, BnaA10g27300D, BnaC04g02750D, BnaA05g07720D, BnaA03g24900D, BnaC05g48150D, BnaA07g10250D, BnaA06g13040D, BnaA08g08660D, BnaAnng18240D, BnaC03g01060D, BnaC04g36410D, BnaC09g37970D, BnaC06g41870D, BnaA05g31960D, BnaA09g12840D, BnaC07g10690D, BnaC03g23970D, BnaC04g04200D, BnaAnng17190D,
BnaCnng50260D, BnaA07g28820D, BnaA09g02120D, BnaA10g10430D, BnaA10g22450D, BnaA03g14260D, BnaA05g26740D, BnaA03g37080D, BnaC07g39780D, BnaA09g04560D, BnaAnng36840D, BnaA06g35580D, BnaC03g37700D, BnaC03g19460D, BnaA03g43680D, BnaC09g34870D, BnaAnng15210D, BnaC09g06050D, BnaC02g12490D, BnaC03g69350D, BnaA09g09480D, BnaA02g33650D, BnaC02g41890D, BnaA07g18870D, BnaA08g30440D,
BnaC05g47100D, BnaC09g28400D, BnaC08g40190D, BnaC04g40040D, BnaA09g38750D, BnaA02g33830D, BnaA05g24180D, BnaAnng26140D, BnaA08g07440D, BnaC03g07760D, BnaC09g45730D, BnaA07g14790D, BnaA06g12890D, BNAA01G26300D, BnaA03g38410D, BnaA06g29010D, BnaCnng44500D, BNAA02G07210D, BnaC06g38480D, BnaC07g16640D, BnaC09g09060D, BnaA04g03850D, BnaA08g25580D, BnaC04g34390D, BnaA03g18370D,
BnaC08g31040D, BnaA07g27870D, BnaA09g02540D, BnaC02g13290D, BnaC08g22840D, BnaC07g32570D, BnaAnng14150D, BnaC03g68800D, BnaA03g16960D, BNAA03G50790D, BnaA01g18060D, BnaA03g55240D, BnaA06g04180D, BnaCnng65760D, BnaC06g43900D, BnaA08g30930D, BnaCnng49680D, BnaA05g01080D, BnaA10g00100D, BnaC02g06870D, BnaA10g29280D, BnaCnng25290D, BnaC04g44690D, BnaCnng10420D, BnaC01g00680D,
BnaC03g37030D, BnaA03g27450D, BnaA02g26570D, BnaA04g20700D, BnaA07g30260D, BnaC02g30630D, BnaC09g42760D, BnaA09g06760D, BnaA05g05170D, BnaA07g38420D, BnaA05g24930D, BnaAnng01740D, BnaAnng40920D, BnaA08g27600D, BnaA05g00350D, BnaC01g26200D, BnaC03g06580D, BnaC01g18540D, BnaC09g49160D, BnaC09g39140D, BnaC03g02090D, BnaUnng05310D, BnaCnng28090D, BnaC05g41300D, BnaA09g07400D,
BnaA03g36010D, BnaC06g40530D, BnaC08g13720D, BnaC06g30500D, BnaA07g38470D, BnaC03g43330D, BnaA10g11860D, BnaC05g43840D, BnaA08g25810D, BnaA03g33400D, BnaC01g22520D, BnaA06g23330D, BnaA03g30570D, BnaCnng04920D, BnaA01g06350D, BnaC06g17390D, BnaA06g31060D, BnaC02g01670D, BnaC03g21580D, BnaAnng28710D, BnaA08g24660D, BNAC03G49490D, BnaA03g24220D, BnaC01g21970D, BNAC08G22870D,
BnaA05g21090D, BnaA02g22400D, BnaA08g05140D, BnaC08g32710D, BnaA01g17630D, BnaA06g36500D, BnaC09g24710D, BnaC03g15840D, BnaC02g38000D, BnaA06g06760D, BnaC08g49240D, BnaA01g23160D, BnaA04g04570D, BnaA08g27320D, BnaC07g33290D, BnaCnng16690D, BnaA03g23910D, BnaA07g22270D, BnaA04g12390D, BnaA03g21530D, BnaA05g29490D, BnaC08g04540D, BnaC01g00070D, BNAC05G10150D, BnaA09g09520D,
BnaC09g09670D, BnaA04g20160D, BnaC07g00040D, BnaA06g16380D, BnaC01g31740D, BnaA03g33130D, BnaA07g31960D, BnaA07g35790D, BnaC05g23710D, BnaAnng07370D, BnaC05g37800D, BnaA09g22380D, BnaC01g23800D, BnaA09g47750D, BnaC06g35860D, BnaA07g03740D, BnaC03g12870D, BNAA03G51280D, BnaC05g23190D, BnaA05g04560D, BnaC06g37240D, BnaA06g29710D, BNAA04G03780D, BnaC02g06560D, BnaC05g08430D,
BnaC03g32950D, BnaC01g22740D, BnaA02g16300D, BnaA01g27800D, BnaA07g23740D, BnaCnng02920D, BnaC05g08170D, BnaA02g34580D, BnaC02g25420D, BnaC01g09210D, BnaA10g07710D, BnaA07g17040D, BnaA07g27990D, BnaC08g25270D, BnaA09g32900D, BnaA09g12590D, BnaC06g23110D, BnaA09g33350D, BnaC03g37160D, BnaC01g12690D, BnaA10g06420D, BnaA02g04100D, BnaCnng63290D, BnaC01g10230D, BnaC09g28300D,
BnaA10g18430D, BnaC04g14630D, BnaA10g29680D, BnaA04g29680D, BnaCnng04230D, BnaC02g28360D, BnaC04g28700D, BnaC09g02080D, BnaC08g39810D, BnaC01g31600D, BnaC09g26900D, BnaC03g36420D, BnaA09g07840D, BnaC07g29660D, BnaC04g28280D, BnaC05g06780D, BnaC02g42660D, BnaA03g40300D, BnaC08g16510D, BnaA06g00780D, BNAA06G32090D, BnaCnng38880D, BNAC09G02000D, BnaA06g28700D, BnaC08g21740D,
BnaA10g12450D, BnaA06g08760D, BnaAnng17240D, BnaAnng36210D, BnaC08g18090D, BnaA01g02760D, BnaC09g31770D, BnaAnng22630D, BnaC02g02370D, BnaC05g41880D, BnaC07g26260D, BNAC04G32910D, BnaA06g26820D, BnaA10g16290D, BnaCnng19670D, BnaC09g30310D, BnaC02g00490D, BnaC06g24550D, BnaC08g35840D, BnaA01g36480D, BnaC07g46830D, BnaC05g06140D, BnaA05g01090D, BnaA06g05290D, BnaA03g33970D,
BnaA03g32330D, BnaC03g07750D, BnaC07g37710D, BnaA06g09260D, BnaA08g22290D, BnaA06g04170D, BnaC08g16590D, BnaA01g25390D, BnaC07g24370D, BnaC06g39450D, BnaC07g43260D, BnaC08g16080D, BNAC09G50070D, BnaCnng20460D, BnaA09g27740D, BnaA10g29670D, BnaA06g22800D, BnaA06g32570D, BnaA02g29670D, BnaC08g00120D, BNAA06G11320D, BNAC05G40760D, BnaA05g21810D, BnaC04g25790D, BnaC01g05910D,
BnaA03g04880D, BnaC06g41070D, BnaA07g36760D, BnaC09g35690D, BnaC07g46730D, BnaC02g04020D, BnaA09g54670D, BnaA03g27910D, BnaC07g13450D, BnaA03g43280D, BnaC01g34230D, BnaA04g01230D, BnaC06g14170D, BnaC02g45160D, BnaA05g17250D, BnaA05g23630D, BnaC04g48630D, BnaC08g18490D, BnaC01g29520D, BnaC03g11780D, BnaC03g70000D, BnaC09g28680D, BnaA03g24240D, BnaA07g34330D, BnaA06g27710D,
BnaC07g34000D, BnaA09g42610D, BnaA07g29770D, BnaCnng34780D, BnaC08g49480D, BnaC06g36360D, BNAC07G10280D, BnaA04g26370D, BnaC05g31370D, BnaC08g19310D, BnaC09g28310D, BnaA06g21920D, BnaC06g20300D, BnaA10g22080D, BnaC02g42410D, BnaCnng09510D, BnaC03g10530D, BnaC08g46660D, BnaC08g50010D, BnaA07g19880D, BnaCnng22660D, BnaC08g14540D, BnaA01g18910D, BnaC05g36470D, BnaC06g27040D,
BnaCnng31870D, BnaC05g33960D, BnaC09g31420D, BnaC02g37690D, BnaA03g49880D, BnaA07g28850D, BnaA08g12900D, BnaA06g18990D, BnaC08g11320D, BnaC01g35540D, BnaA09g21100D, BnaAnng02520D, BnaC03g27250D, BnaC04g25560D, BnaC04g13490D, BnaA03g18760D, BnaAnng22560D, BnaA01g11350D, BnaA03g07800D, BnaA09g16190D, BnaA06g37230D, BnaA05g23550D, BnaCnng27850D, BnaA09g32460D, BnaA03g03130D,
BnaA06g21930D, BnaA10g10030D, BnaC07g31890D, BnaC01g26190D, BnaA06g15400D, BnaA09g13970D, BnaC06g23310D, BnaC08g19130D, BNAC08G23440D, BNAC04G48080D, BnaC05g19070D, BnaC05g15310D, BnaA01g19750D, BnaCnng27340D, BnaC02g33100D, BnaC03g06480D, BnaCnng31850D, BnaC09g07990D, BnaA10g04540D, BnaC03g75390D, BnaA03g39840D, BnaA09g32020D, BnaA10g25020D, BnaCnng24690D, BnaA05g36420D,
BnaAnng14710D, BnaA02g29910D, BnaCnng10130D, BnaA04g27920D, BnaA07g19340D, BnaC08g24190D, BnaC01g16150D, BNAA09G02830D, BnaC03g17300D, BnaC03g00340D, BNAA06G23320D, BnaC07g27300D, BnaC08g32810D, BnaC05g32990D, BnaCnng32090D, BnaA05g05760D, BnaA02g11740D, BnaC01g05410D, BnaC07g14900D, BnaC09g12480D, BnaA05g09180D, BnaA09g49810D, BnaC05g21630D, BnaA08g31310D, BnaC02g09820D,
BnaA05g28550D, BnaC08g36960D, BnaA01g36620D, BnaA09g39770D, BnaC07g27020D, BnaC07g03410D, BnaA10g22220D, BNAA09G49270D, BnaA01g08620D, BnaC07g33540D, BnaA05g28470D, BnaA04g14400D, BnaA03g00450D, BnaA09g19860D, BnaA09g48750D, BnaA05g25450D, BnaC01g17530D, BnaC05g48220D, BnaC08g32720D, BnaAnng00160D, BnaA03g04890D, BnaC06g01610D, BnaA04g04790D, BnaC05g12320D, BnaA06g10000D,
BnaC05g37340D, BnaC03g39380D, BnaC05g03550D, BnaC03g25420D, BnaC07g24110D, BnaA01g08260D, BnaC04g10590D, BnaA01g16770D, BnaA04g21660D, BnaC05g33170D, BnaA07g21800D, BnaA07g31430D, BnaA03g40170D, BnaCnng19320D, BnaA05g11810D, BnaA06g40050D, BnaA06g30810D, BnaC06g17720D, BnaC08g08220D, BnaA05g05840D, BnaA09g26220D, BnaA06g32290D, BnaA09g06750D, BnaC03g17400D, BnaCnng11890D,
BnaC04g52840D, BnaC03g30070D, BnaC09g22320D, BnaA10g23710D, BnaC05g50160D, BnaA01g29700D, BnaA01g19280D, BnaC03g22490D, BnaC05g45940D, BnaA10g26660D, BnaC05g23700D, BnaC01g44250D, BnaC05g05650D, BnaC06g32970D, BnaC01g35600D, BnaA01g12070D, BnaA06g23870D, BnaA08g29730D, BnaC04g08680D, BnaC05g02930D, BnaC05g38980D, BnaAnng37090D, BnaA06g05690D, BnaC05g49260D, BnaA05g00510D,
BnaA05g35860D, BnaC07g39770D, BnaC02g14070D, BnaC01g28900D, BnaC01g21960D, BnaA09g15290D, BnaC06g34990D, BnaC06g30510D, BnaA05g23350D, BnaC06g15470D, BnaC08g38480D, BNAC04G41920D, BnaC03g22220D, BNAA05G13750D, BnaA09g39970D, BnaA06g08830D, BnaC08g46750D, BnaAnng01280D, BnaA02g13350D, BnaC09g20320D, BnaA05g03180D, BnaAnng29280D, BnaA06g15580D, BNAA01G19400D, BnaC03g49920D,
BnaC04g09800D, BnaC02g10990D, BnaA05g32260D, BnaA09g12250D, BnaA09g39160D, BnaA06g35370D, BnaCnng57150D, BnaA09g16560D, BnaC05g44580D, BnaC03g70170D, BnaAnng17550D, BnaC03g57840D, BnaAnng00200D, BnaC03g33150D, BnaA06g27280D, BnaA03g04110D, BnaC02g39530D, BnaC08g24700D, BnaA10g09940D, BnaA03g31090D, BnaA03g06000D, BNAC07G20190D, BnaC02g13370D, BnaA06g00600D, BnaA10g30360D,
BnaA03g32340D, BnaA09g40340D, BnaA09g03940D, BnaC03g61380D, BnaC06g10900D, BnaC03g37690D, BnaA06g09070D, BnaA04g10620D, BnaAnng31680D, BnaC06g35230D, BnaC04g00590D, BnaA02g30570D, BnaA06g32080D, BnaC03g70180D, BnaC07g14310D, BnaC02g04360D, BnaC03g50780D, BnaA10g12540D, BnaA06g09360D, BnaA01g28260D, BnaC04g05620D, BnaA09g44290D, BnaA03g14370D, BnaC06g36350D, BnaA10g01640D,
BnaCnng23350D, BnaC08g45460D, BnaA10g10870D, BnaC05g00100D, BnaC05g10140D, BnaC02g43990D, BnaA08g11150D, BNAANNG22550D, BnaC06g36640D, BnaC07g03710D, BnaC03g49150D, BnaA07g33700D, BnaC02g28430D, BnaA02g26810D, BNAC02G21840D, BnaC08g35820D, BnaA04g12400D, BnaA09g50720D, BnaC03g05980D, BnaC03g49990D, BnaC06g31890D, BnaA07g37350D, BnaC02g16130D, BnaC07g27740D, BnaC03g21360D,
BnaC05g25850D, BnaCnng28490D, BnaA09g05060D, BnaA05g12240D, BnaC08g17990D, BnaA07g35600D, BnaA07g38880D, BnaA02g13230D, BnaC05g02220D, BnaA07g22450D, BnaC05g16810D, BnaAnng02760D, BnaC08g11400D, BnaC08g26010D, BnaA01g06270D, BnaA04g24000D, BnaA09g26430D, BnaC07g29710D, BnaC02g20550D, BnaC03g03880D, BnaA09g19980D, BnaC04g38160D, BnaA01g29550D, BnaC08g26740D, BnaC06g36210D,
BNAA01G26820D, BnaA09g24210D, BnaC05g01370D, BnaC06g41080D, BnaCnng42410D, BnaC09g06260D, BnaA06g39610D, BnaA03g39850D, BnaA03g01520D, BnaA06g07940D, BnaA01g02940D, BnaA02g23180D, BnaC03g06390D, BnaA07g30450D, BnaAnng09030D, BnaC07g43140D, BNAA09G02060D, BnaC05g06130D, BnaC07g47470D
